Malonyl-CoA biosynthesis in Allotamlana fucoidanivorans

Class: Lipid metabolism. Proteins placed by automatic annotation (unreviewed entries).

Sub-pathway: malonyl-CoA from acetyl-CoA
Step 1 of 1: biotin carboxylase (EC 6.3.4.14). Genes: accC (FGF67_14660, A0A5C4SF85), accC (FGF67_01035, A0A5C4SRU6)
  N(6)-biotinyl-L-lysyl-[protein] + hydrogencarbonate + ATP = N(6)-carboxybiotinyl-L-lysyl-[protein] + ADP + phosphate + H(+) [RHEA:13501]
Step 1 of 1: acetyl-CoA carboxytransferase (EC 2.1.3.15). Genes: accA (FGF67_14175, A0A5C4SG26), accD (FGF67_08445, A0A5C4SMC6)
  N(6)-carboxybiotinyl-L-lysyl-[protein] + acetyl-CoA = N(6)-biotinyl-L-lysyl-[protein] + malonyl-CoA [RHEA:54728]
